Organism: Drosophila melanogaster

Receptors in cell-cell communication lists:
- Glut1 (Glucose transporter type 1): listed by FlyPhoneDB2; other; moderate rank; prediction

Ligand: Scr
Protein name: Homeotic protein Sex combs reduced